Photosynthesis > photophosphorylation > photosystem II > assembly > assembly factor (LPA3)
Actinidia chinensis, MapMan bin assignment (PLAZA 5.0)

Identifier: 1.1.1.3.3
Parent bin: Photosynthesis > photophosphorylation > photosystem II > assembly

Genes assigned to this bin (1):
- Actinidia18250
